Fructose and mannose metabolism in Homo sapiens
Subsystem of ecHumanGEM_batch (ecModels, model), a genome-scale metabolic model of Homo sapiens. It holds 83 reactions and 37 genes.

1. HMR_0454, EC 2.7.1.28
   ATP + glyceraldehyde => ADP + GAP + H+  (cytosol)

2. (arm) (arm_HMR_4356)
   DHAP + glyceraldehyde => pmet_HMR_4356  (cytosol)
   Genes: ALDOC or ALDOB or ALDOA or LOC112694756

3. (No1) (HMR_4356No1)
   4.6529e-06 prot_P09972 + pmet_HMR_4356 => fructose-1-phosphate  (cytosol)
   Genes: ALDOC

4. (No2) (HMR_4356No2)
   4.6529e-06 prot_P05062 + pmet_HMR_4356 => fructose-1-phosphate  (cytosol)
   Genes: ALDOB

5. (No3) (HMR_4356No3)
   4.6529e-06 prot_P04075 + pmet_HMR_4356 => fructose-1-phosphate  (cytosol)
   Genes: ALDOA

6. (arm) (arm_HMR_4490)
   ATP + mannose => pmet_HMR_4490  (cytosol)
   Genes: HKDC1 or HK1 or HK2 or HK3

7. (No1) (HMR_4490No1)
   4.4587e-06 prot_Q2TB90 + pmet_HMR_4490 => ADP + H+ + mannose-6-phosphate  (cytosol)
   Genes: HKDC1

8. (arm) (arm_HMR_4385)
   mannose-6-phosphate => pmet_HMR_4385  (cytosol)
   Genes: POLR3H or PMM1 or ENSG00000140650

9. (No1) (HMR_4385No1)
   pmet_HMR_4385 + 6.3131e-05 prot_Q9Y535 => mannose-1-phosphate  (cytosol)
   Genes: POLR3H

10. (arm) (arm_HMR_4320)
   ATP + mannose-1-phosphate => pmet_HMR_4320  (cytosol)
   Genes: FAM20B or FN3KRP or NOL9 or FN3K or FGGY

11. (No1) (HMR_4320No1)
   7.7809e-07 prot_O75063 + pmet_HMR_4320 => ADP + D-mannose-1,6-bisphosphate + H+  (cytosol)
   Genes: FAM20B

12. (No2) (HMR_4320No2)
   7.7809e-07 prot_Q9HA64 + pmet_HMR_4320 => ADP + D-mannose-1,6-bisphosphate + H+  (cytosol)
   Genes: FN3KRP

13. (No3) (HMR_4320No3)
   7.7809e-07 prot_Q5SY16 + pmet_HMR_4320 => ADP + D-mannose-1,6-bisphosphate + H+  (cytosol)
   Genes: NOL9

14. (No4) (HMR_4320No4)
   7.7809e-07 prot_Q9H479 + pmet_HMR_4320 => ADP + D-mannose-1,6-bisphosphate + H+  (cytosol)
   Genes: FN3K

15. (No5) (HMR_4320No5)
   7.7809e-07 prot_Q96C11 + pmet_HMR_4320 => ADP + D-mannose-1,6-bisphosphate + H+  (cytosol)
   Genes: FGGY

16. (arm) (arm_HMR_4386)
   GDP + H+ + mannose-1-phosphate => pmet_HMR_4386  (cytosol)
   Genes: GMPPA or RNF123 or GMPPB or AMIGO3

17. (No1) (HMR_4386No1)
   pmet_HMR_4386 + 2.4155e-07 prot_Q96IJ6 => GDP-mannose + Pi  (cytosol)
   Genes: GMPPA

18. (No1) (HMR_4399No1)
   GDP-mannose + 0.00034722 prot_O60547 => GDP-4-dehydro-6-deoxy-D-mannose + H2O  (cytosol)
   Genes: GMDS

19. (No1) (HMR_4400No1)
   GDP-4-dehydro-6-deoxy-D-mannose + H+ + NADH + 5.4466e-07 prot_Q13630 => GDP-L-fucose + NAD+  (cytosol)
   Genes: GFUS

20. (arm) (arm_HMR_4401)
   GDP-L-fucose + PPi => pmet_HMR_4401  (cytosol)
   Genes: TNNI3K or FPGT or FPGT-TNNI3K

21. (No1) (HMR_4401No1)
   pmet_HMR_4401 + 2.8058e-05 prot_Q59H18 => GTP + H+ + L-fucose-1-phosphate  (cytosol)
   Genes: TNNI3K

22. (reversible) (arm) (arm_HMR_4401_REV)
   GTP + H+ + L-fucose-1-phosphate => pmet_HMR_4401_REV  (cytosol)
   Genes: TNNI3K or FPGT or FPGT-TNNI3K

23. (reversible) (No1) (HMR_4401_REVNo1)
   2.8058e-05 prot_Q59H18 + pmet_HMR_4401_REV => GDP-L-fucose + PPi  (cytosol)
   Genes: TNNI3K

24. (reversible) (No2) (HMR_4401_REVNo2)
   0.00011111 prot_O14772 + pmet_HMR_4401_REV => GDP-L-fucose + PPi  (cytosol)
   Genes: FPGT

25. (reversible) (No1) (HMR_4402_REVNo1)
   ADP + H+ + L-fucose-1-phosphate + 2.3501e-07 prot_Q8N0W3 => 6-deoxy-L-galactose + ATP  (cytosol)
   Genes: FCSK

26. HMR_4403, EC 5.3.1.25
   6-deoxy-L-galactose => L-fuculose  (cytosol)

27. (No1) (HMR_4402No1)
   6-deoxy-L-galactose + ATP + 7.7809e-07 prot_Q8N0W3 => ADP + H+ + L-fucose-1-phosphate  (cytosol)
   Genes: FCSK

28. (No2) (HMR_4401No2)
   pmet_HMR_4401 + 7.716e-05 prot_O14772 => GTP + H+ + L-fucose-1-phosphate  (cytosol)
   Genes: FPGT

29. (No1) (HMR_8768No1)
   GDP-4-dehydro-6-deoxy-D-mannose + H+ + NADPH + 1.5518e-06 prot_Q13630 => GDP-L-fucose + NADP+  (cytosol)
   Genes: GFUS

30. (No2) (HMR_4386No2)
   pmet_HMR_4386 + 2.4155e-07 prot_Q5XPI4 => GDP-mannose + Pi  (cytosol)
   Genes: RNF123

31. (No3) (HMR_4386No3)
   pmet_HMR_4386 + 2.8345e-06 prot_Q9Y5P6 => GDP-mannose + Pi  (cytosol)
   Genes: GMPPB

32. (No4) (HMR_4386No4)
   pmet_HMR_4386 + 2.4155e-07 prot_Q86WK7 => GDP-mannose + Pi  (cytosol)
   Genes: AMIGO3

33. (arm) (arm_HMR_4387)
   GTP + H+ + mannose-1-phosphate => pmet_HMR_4387  (cytosol)
   Genes: GMPPA or GMPPB or AMIGO3

34. (No1) (HMR_4387No1)
   0.00011111 prot_Q96IJ6 + pmet_HMR_4387 => GDP-mannose + PPi  (cytosol)
   Genes: GMPPA

35. (No2) (HMR_4387No2)
   0.00011111 prot_Q9Y5P6 + pmet_HMR_4387 => GDP-mannose + PPi  (cytosol)
   Genes: GMPPB

36. (No3) (HMR_4387No3)
   0.00011111 prot_Q86WK7 + pmet_HMR_4387 => GDP-mannose + PPi  (cytosol)
   Genes: AMIGO3

37. (No2) (HMR_4385No2)
   pmet_HMR_4385 + 6.3131e-05 prot_Q92871 => mannose-1-phosphate  (cytosol)
   Genes: PMM1

38. (No3) (HMR_4385No3)
   pmet_HMR_4385 + 6.3131e-05 prot_O15305 => mannose-1-phosphate  (cytosol)
   Genes: ENSG00000140650

39. (reversible) (No1) (HMR_4383_REVNo1)
   mannose-6-phosphate + 9.2593e-05 prot_P34949 => fructose-6-phosphate  (cytosol)
   Genes: MPI

40. (arm) (arm_HMR_4297)
   ATP + fructose-6-phosphate => pmet_HMR_4297  (cytosol)
   Genes: PFKFB4 or PFKFB2 or PFKFB1 or PFKFB3

41. (No1) (HMR_4297No1)
   pmet_HMR_4297 + 0.0019841 prot_Q16877 => ADP + fructose-2,6-bisphosphate + H+  (cytosol)
   Genes: PFKFB4

42. (arm) (arm_HMR_4706)
   fructose-2,6-bisphosphate + H2O => pmet_HMR_4706  (cytosol)
   Genes: TIGAR or DLX4 or PFKFB4 or PFKFB2 or PFKFB1 or PFKFB3

43. (No1) (HMR_4706No1)
   pmet_HMR_4706 + 0.0027778 prot_Q9NQ88 => fructose-6-phosphate + Pi  (cytosol)
   Genes: TIGAR

44. (No1) (HMR_4383No1)
   fructose-6-phosphate + 9.2593e-05 prot_P34949 => mannose-6-phosphate  (cytosol)
   Genes: MPI

45. (No2) (HMR_4706No2)
   pmet_HMR_4706 + 0.00062143 prot_Q92988 => fructose-6-phosphate + Pi  (cytosol)
   Genes: DLX4

46. (No3) (HMR_4706No3)
   0.00062143 prot_Q16877 + pmet_HMR_4706 => fructose-6-phosphate + Pi  (cytosol)
   Genes: PFKFB4

47. (No4) (HMR_4706No4)
   0.00062143 prot_O60825 + pmet_HMR_4706 => fructose-6-phosphate + Pi  (cytosol)
   Genes: PFKFB2

48. (No5) (HMR_4706No5)
   0.00062143 prot_P16118 + pmet_HMR_4706 => fructose-6-phosphate + Pi  (cytosol)
   Genes: PFKFB1

49. (No6) (HMR_4706No6)
   0.00062143 prot_Q16875 + pmet_HMR_4706 => fructose-6-phosphate + Pi  (cytosol)
   Genes: PFKFB3

50. (No2) (HMR_4297No2)
   pmet_HMR_4297 + 0.0019841 prot_O60825 => ADP + fructose-2,6-bisphosphate + H+  (cytosol)
   Genes: PFKFB2

51. (No3) (HMR_4297No3)
   pmet_HMR_4297 + 0.0019841 prot_P16118 => ADP + fructose-2,6-bisphosphate + H+  (cytosol)
   Genes: PFKFB1

52. (No4) (HMR_4297No4)
   pmet_HMR_4297 + 0.0019841 prot_Q16875 => ADP + fructose-2,6-bisphosphate + H+  (cytosol)
   Genes: PFKFB3

53. (No2) (HMR_4490No2)
   4.4587e-06 prot_P19367 + pmet_HMR_4490 => ADP + H+ + mannose-6-phosphate  (cytosol)
   Genes: HK1

54. (No3) (HMR_4490No3)
   4.4587e-06 prot_P52789 + pmet_HMR_4490 => ADP + H+ + mannose-6-phosphate  (cytosol)
   Genes: HK2

55. (No4) (HMR_4490No4)
   4.4587e-06 prot_P52790 + pmet_HMR_4490 => ADP + H+ + mannose-6-phosphate  (cytosol)
   Genes: HK3

56. Aldehyde Reductase (RE1342C), EC 1.1.1.21
   D-glucitol + NAD+ => glucose + H+ + NADH  (cytosol)

57. Aldehyde Reductase (reversible) (RE1342C_REV), EC 1.1.1.21
   glucose + H+ + NADH => D-glucitol + NAD+  (cytosol)

58. (No1) (HMR_4315No1)
   D-glucitol + NAD+ + 4.9692e-07 prot_Q00796 => fructose + H+ + NADH  (cytosol)
   Genes: SORD

59. (No1) (HMR_4310No1)
   ATP + fructose + 2.5025e-05 prot_P50053 => ADP + fructose-1-phosphate + H+  (cytosol)
   Genes: KHK

60. (arm) (arm_HMR_4318)
   ATP + fructose => pmet_HMR_4318  (cytosol)
   Genes: FAM20B or FN3KRP or NOL9 or FN3K or FGGY

61. (No1) (HMR_4318No1)
   7.7809e-07 prot_O75063 + pmet_HMR_4318 => ADP + fructose-3-phosphate + H+  (cytosol)
   Genes: FAM20B

62. (No2) (HMR_4318No2)
   7.7809e-07 prot_Q9HA64 + pmet_HMR_4318 => ADP + fructose-3-phosphate + H+  (cytosol)
   Genes: FN3KRP

63. (No3) (HMR_4318No3)
   7.7809e-07 prot_Q5SY16 + pmet_HMR_4318 => ADP + fructose-3-phosphate + H+  (cytosol)
   Genes: NOL9

64. (No4) (HMR_4318No4)
   7.7809e-07 prot_Q9H479 + pmet_HMR_4318 => ADP + fructose-3-phosphate + H+  (cytosol)
   Genes: FN3K

65. (No5) (HMR_4318No5)
   7.7809e-07 prot_Q96C11 + pmet_HMR_4318 => ADP + fructose-3-phosphate + H+  (cytosol)
   Genes: FGGY

66. (arm) (arm_HMR_4319)
   ATP + fructose => pmet_HMR_4319  (cytosol)
   Genes: HKDC1 or HK1 or HK2 or HK3

67. (No1) (HMR_4319No1)
   4.4587e-06 prot_Q2TB90 + pmet_HMR_4319 => ADP + fructose-6-phosphate + H+  (cytosol)
   Genes: HKDC1

68. (No2) (HMR_4319No2)
   4.4587e-06 prot_P19367 + pmet_HMR_4319 => ADP + fructose-6-phosphate + H+  (cytosol)
   Genes: HK1

69. (No3) (HMR_4319No3)
   4.4587e-06 prot_P52789 + pmet_HMR_4319 => ADP + fructose-6-phosphate + H+  (cytosol)
   Genes: HK2

70. (No4) (HMR_4319No4)
   4.4587e-06 prot_P52790 + pmet_HMR_4319 => ADP + fructose-6-phosphate + H+  (cytosol)
   Genes: HK3

71. (reversible) (No1) (HMR_4315_REVNo1)
   fructose + H+ + NADH + 4.9692e-07 prot_Q00796 => D-glucitol + NAD+  (cytosol)
   Genes: SORD

72. (arm) (arm_HMR_4316)
   D-glucitol + NADP+ => pmet_HMR_4316  (cytosol)
   Genes: AKR1B1 or AKR1B10

73. (No1) (HMR_4316No1)
   1.9425e-06 prot_P15121 + pmet_HMR_4316 => glucose + H+ + NADPH  (cytosol)
   Genes: AKR1B1

74. (reversible) (arm) (arm_HMR_4316_REV)
   glucose + H+ + NADPH => pmet_HMR_4316_REV  (cytosol)
   Genes: AKR1B1 or AKR1B10

75. (reversible) (No1) (HMR_4316_REVNo1)
   1.9425e-06 prot_P15121 + pmet_HMR_4316_REV => D-glucitol + NADP+  (cytosol)
   Genes: AKR1B1

76. (arm) (arm_HMR_4317)
   ATP + D-glucitol => pmet_HMR_4317  (cytosol)
   Genes: FAM20B or FN3KRP or NOL9 or FN3K or FGGY

77. (No1) (HMR_4317No1)
   pmet_HMR_4317 + 7.7809e-07 prot_O75063 => ADP + H+ + sorbitol-3-phosphate  (cytosol)
   Genes: FAM20B

78. (No2) (HMR_4317No2)
   pmet_HMR_4317 + 7.7809e-07 prot_Q9HA64 => ADP + H+ + sorbitol-3-phosphate  (cytosol)
   Genes: FN3KRP

79. (No3) (HMR_4317No3)
   pmet_HMR_4317 + 7.7809e-07 prot_Q5SY16 => ADP + H+ + sorbitol-3-phosphate  (cytosol)
   Genes: NOL9

80. (No4) (HMR_4317No4)
   pmet_HMR_4317 + 7.7809e-07 prot_Q9H479 => ADP + H+ + sorbitol-3-phosphate  (cytosol)
   Genes: FN3K

81. (No5) (HMR_4317No5)
   pmet_HMR_4317 + 7.7809e-07 prot_Q96C11 => ADP + H+ + sorbitol-3-phosphate  (cytosol)
   Genes: FGGY

82. (reversible) (No2) (HMR_4316_REVNo2)
   1.5518e-06 prot_O60218 + pmet_HMR_4316_REV => D-glucitol + NADP+  (cytosol)
   Genes: AKR1B10

83. (No2) (HMR_4316No2)
   1.1067e-06 prot_O60218 + pmet_HMR_4316 => glucose + H+ + NADPH  (cytosol)
   Genes: AKR1B10

Genes: PFKFB4, PFKFB2, PFKFB1, PFKFB3, KHK, SORD, AKR1B1, AKR1B10, FAM20B, FN3KRP, NOL9, FN3K, FGGY, HKDC1, HK1, HK2, HK3, ALDOC, ALDOB, ALDOA, LOC112694756, MPI, POLR3H, PMM1, ENSG00000140650, GMPPA, RNF123, GMPPB, AMIGO3, GMDS, GFUS, TNNI3K, FPGT, FPGT-TNNI3K, FCSK, TIGAR, DLX4